Organism: Methylophaga nitratireducenticrescens. Proteins placed by automatic annotation (unreviewed entries).

Sub-pathway: D-alanine from L-alanine
Step 1 of 1: alanine racemase (EC 5.1.1.1). Genes: Q7A_993 (I1XHG6)
  L-alanine = D-alanine [RHEA:20249]

Pathway: D-alanine biosynthesis (amino-acid biosynthesis) in Methylophaga nitratireducenticrescens.
